A KEGG organism pathway
Organism: Castanea sativa (European chestnut) (Eukaryotes > Plants > Eudicots > Beech family)
Derived from the reference map by orthology, which does not show that the pathway is active here.
Only part of this genome's gene assignments is listed here.

Genes:
142643717: cyclin-dependent kinase 7 [K02202; EC 2.7.11.22, 2.7.11.23]
142607353: transcription initiation factor TFIID TATA-box-binding protein [K03120]
142621195: transcription initiation factor TFIIA small subunit [K03123]
142608256: transcription initiation factor IIB-like [K03124]
142625706: uncharacterized protein LOC142625706 [K03124]
142631030: transcription initiation factor IIB-2-like [K03124]
142644105: transcription initiation factor IIB-like [K03124]
142642539: transcription initiation factor TFIID subunit 1 [K03125; EC 2.3.1.48, 2.7.11.1]
142612741: transcription initiation factor TFIID subunit 13-like [K03127]
142630321: transcription initiation factor TFIID subunit 2 isoform X1 [K03128]
142613329: transcription initiation factor TFIID subunit 4 [K03129]
142619534: transcription initiation factor TFIID subunit 5 [K03130]
142631587: transcription initiation factor TFIIE subunit alpha [K03136]
142636129: transcription initiation factor TFIIF subunit alpha [K03138]
142637932: transcription initiation factor TFIIH subunit 1 [K03141]
142606700: transcription initiation factor TFIIH subunit 2 [K03142]
142635998: transcription initiation factor TFIIH subunit 4 [K03144]
142629510: cyclin H [K06634]
142621504: CDK-activating kinase assembly factor MAT1 [K10842]
142613701: DNA excision repair protein ERCC-3 [K10843; EC 5.6.2.4]
142614162: DNA excision repair protein ERCC-2 [K10844; EC 5.6.2.3]
142612819: TFIIH basal transcription factor complex TTD-A subunit [K10845]

The pathway described above: Basal transcription factors - Castanea sativa (European chestnut)
KEGG pathway csaa03022
Class: Genetic Information Processing > Transcription
